A KEGG organism pathway
Organism: Lysobacter auxotrophicus (Prokaryotes > Bacteria > other Gammaproteobacteria > Lysobacter)
Projected from a reference pathway through KEGG orthologs, so not all of it need apply to this organism.

Reactions
  L-Glutamate <=> Ammonia + 2-Oxoglutarate. L-Glutamate + NAD+ + H2O <=> 2-Oxoglutarate + Ammonia + NADH + H+ (R00243, EC 1.4.1.2). Catalysed by glutamate dehydrogenase: LA521A_15030.
  L-Glutamate <=> Ammonia + 2-Oxoglutarate. L-Glutamate + NADP+ + H2O <=> 2-Oxoglutarate + Ammonia + NADPH + H+ (R00248, EC 1.4.1.13). Catalysed by glutamate synthase (NADPH) large chain: gltB (LA521A_36650); glutamate synthase (NADPH) small chain: LA521A_36660.
  L-Glutamine + 2-Oxoglutarate => L-Glutamate. 2 L-Glutamate + NADP+ <=> L-Glutamine + 2-Oxoglutarate + NADPH + H+ (R00114, EC 1.4.1.13). Catalysed by glutamate synthase (NADPH) large chain: gltB; glutamate synthase (NADPH) small chain: LA521A_36660.
  L-Glutamate => L-Glutamine. ATP + L-Glutamate + Ammonia <=> ADP + Orthophosphate + L-Glutamine (R00253, EC 6.3.1.2). Catalysed by glutamine synthetase: glnA (LA521A_36310).
  L-Glutamine => Ammonia + L-Glutamate. L-Glutamine + H2O <=> L-Glutamate + Ammonia (R00256, EC 6.3.5.5). Catalysed by carbamoyl-phosphate synthase large subunit: carB (LA521A_20570); carbamoyl-phosphate synthase small subunit: carA (LA521A_20590).
  L-Glutamine => Carbamoyl phosphate. 2 ATP + L-Glutamine + HCO3- + H2O <=> 2 ADP + Orthophosphate + L-Glutamate + Carbamoyl phosphate (R00575, EC 6.3.5.5). Catalysed by carbamoyl-phosphate synthase large subunit: carB; carbamoyl-phosphate synthase small subunit: carA.
  2-Oxoglutaramate => 2-Oxoglutarate. 2-Oxoglutaramate + H2O <=> 2-Oxoglutarate + Ammonia (R00269, EC 3.5.1.3). Catalysed by omega-amidase: LA521A_14290.
  L-Glutamine => D-Glucosamine 6-phosphate. L-Glutamine + D-Fructose 6-phosphate <=> L-Glutamate + D-Glucosamine 6-phosphate (R00768, EC 2.6.1.16). Catalysed by glutamine---fructose-6-phosphate transaminase (isomerizing): LA521A_02150, glmS (LA521A_33930).
  L-Glutamine => 5-Phosphoribosylamine. 5-Phosphoribosylamine + Diphosphate + L-Glutamate <=> L-Glutamine + 5-Phospho-alpha-D-ribose 1-diphosphate + H2O (R01072, EC 2.4.2.14). Catalysed by amidophosphoribosyltransferase: purF (LA521A_10170).
  (S)-1-Pyrroline-5-carboxylate <=> L-Glutamate. (S)-1-Pyrroline-5-carboxylate + NAD+ + 2 H2O <=> L-Glutamate + NADH + H+ (R00707, EC 1.2.1.88). Catalysed by RHH-type transcriptional regulator, proline utilization regulon repressor / proline dehydrogenase / delta 1-pyrroline-5-carboxylate dehydrogenase: putA (LA521A_35620).
  (S)-1-Pyrroline-5-carboxylate <=> L-Glutamate. (S)-1-Pyrroline-5-carboxylate + NADP+ + 2 H2O <=> L-Glutamate + NADPH + H+ (R00708, EC 1.2.1.88). Catalysed by RHH-type transcriptional regulator, proline utilization regulon repressor / proline dehydrogenase / delta 1-pyrroline-5-carboxylate dehydrogenase: putA.
  L-Alanine <=> Pyruvate. L-Alanine + 2-Oxoglutarate <=> Pyruvate + L-Glutamate (R00258, EC 2.6.1.2). Catalysed by alanine-synthesizing transaminase: LA521A_34870.
  Pyruvate => L-Alanine. L-Alanine + NAD+ + H2O <=> Pyruvate + Ammonia + NADH + H+ (R00396, EC 1.4.1.1). Catalysed by alanine dehydrogenase: ald (LA521A_20250).
  2-Oxosuccinamate => Oxaloacetate. 2-Oxosuccinamate + H2O <=> Oxaloacetate + Ammonia (R00348, EC 3.5.1.3). Catalysed by omega-amidase: LA521A_14290.
  L-Aspartate <=> Oxaloacetate. L-Aspartate + 2-Oxoglutarate <=> Oxaloacetate + L-Glutamate (R00355, EC 2.6.1.1). Catalysed by aspartate aminotransferase: LA521A_09800.
  L-Aspartate => Oxaloacetate. L-Aspartate + H2O + Oxygen <=> Oxaloacetate + Ammonia + Hydrogen peroxide (R00357, EC 1.4.3.16). Catalysed by L-aspartate oxidase: LA521A_17500.
  L-Asparagine => L-Aspartate. L-Asparagine + H2O <=> L-Aspartate + Ammonia (R00485, EC 3.5.1.1). Catalysed by L-asparaginase: LA521A_09140; L-asparaginase / beta-aspartyl-peptidase: LA521A_08570.
  L-Aspartate <=> L-Asparagine. ATP + L-Aspartate + L-Glutamine + H2O <=> AMP + Diphosphate + L-Asparagine + L-Glutamate (R00578, EC 6.3.5.4). Catalysed by asparagine synthase (glutamine-hydrolysing): asnB (LA521A_11800), asnB (LA521A_21990).
  L-Aspartate => N6-(1,2-Dicarboxyethyl)-AMP. GTP + IMP + L-Aspartate <=> GDP + Orthophosphate + N6-(1,2-Dicarboxyethyl)-AMP (R01135, EC 6.3.4.4). Catalysed by adenylosuccinate synthase: LA521A_10920.
  N6-(1,2-Dicarboxyethyl)-AMP => Fumarate. N6-(1,2-Dicarboxyethyl)-AMP <=> Fumarate + AMP (R01083, EC 4.3.2.2). Catalysed by adenylosuccinate lyase: purB (LA521A_14840).
  L-Aspartate => N-Carbamoyl-L-aspartate. Carbamoyl phosphate + L-Aspartate <=> Orthophosphate + N-Carbamoyl-L-aspartate (R01397, EC 2.1.3.2). Catalysed by aspartate carbamoyltransferase catalytic subunit: LA521A_29010.
  L-Aspartate => N-(L-Arginino)succinate. ATP + L-Citrulline + L-Aspartate <=> AMP + Diphosphate + N-(L-Arginino)succinate (R01954, EC 6.3.4.5). Catalysed by argininosuccinate synthase: LA521A_23560.
  N-(L-Arginino)succinate => Fumarate. N-(L-Arginino)succinate <=> Fumarate + L-Arginine (R01086, EC 4.3.2.1). Catalysed by argininosuccinate lyase: argH (LA521A_23510).

Name of this pathway: Alanine, aspartate and glutamate metabolism - Lysobacter auxotrophicus
KEGG pathway laux00250
Class: Metabolism > Amino acid metabolism
